A KEGG organism pathway
Organism: Raphidiopsis curvata (Prokaryotes > Bacteria > Cyanobacteriota > Raphidiopsis)
Genes are placed on KEGG's reference pathway by orthology. The organism may not use every step.

Genes:
NIES932_25580: family 4 glycosyl transferase [K02851; EC 2.7.8.33, 2.7.8.35]
NIES932_24610: serine O-acetyltransferase [K00640; EC 2.3.1.30]

Name of this pathway: Exopolysaccharide biosynthesis - Raphidiopsis curvata
KEGG pathway rcs00543
Class: Metabolism > Glycan biosynthesis and metabolism
